Clusters of the STRING functional association network
Organism: Kosakonia cowanii

Secondary metabolite biosynthetic process: APZ04718.1 (MbtH family protein); APZ04719.1 (Hypothetical protein); APZ04720.1 (4-phosphopantetheinyl transferase); APZ04721.1 (MbtH family protein); APZ04722.1 (Hypothetical protein); APZ04723.1 (Hypothetical protein); APZ04724.1 (Hypothetical protein); entF (Non-ribosomal peptide synthetase); entE ((2,3-dihydroxybenzoyl)adenylate synthase); APZ05669.1 (Isochorismatase); dhbA (2,3-dihydro-2,3-dihydroxybenzoate dehydrogenase)
Phosphopantetheine binding, and MbtH-like protein: APZ04718.1 (MbtH family protein); APZ04719.1 (Hypothetical protein); APZ04721.1 (MbtH family protein); APZ04723.1 (Hypothetical protein); APZ04724.1 (Hypothetical protein)
